Organism: Muricoccus roseus. Proteins placed by automatic annotation (unreviewed entries).

Sub-pathway: 5-phospho-alpha-D-ribose 1-diphosphate from D-ribose 5-phosphate (route I)
Step 1 of 1: ribose-phosphate diphosphokinase (EC 2.7.6.1). Genes: prs (SAMN02745194_00734, A0A1M6CK39)
  D-ribose 5-phosphate + ATP = 5-phospho-alpha-D-ribose 1-diphosphate + AMP + H(+) [RHEA:15609]

Sub-pathway: 5-phospho-alpha-D-ribose 1-diphosphate from D-ribose 5-phosphate (route II)
Step 3 of 3: ribose 1,5-bisphosphate phosphokinase (EC 2.7.4.23). Genes: phnN (SAMN02745194_01257, A0A1M6ERU2)
  alpha-D-ribose 1,5-bisphosphate + ATP = 5-phospho-alpha-D-ribose 1-diphosphate + ADP [RHEA:20109]

Pathway: 5-phospho-alpha-D-ribose 1-diphosphate biosynthesis (metabolic intermediate biosynthesis) in Muricoccus roseus.
